Pyruvate metabolism - Cellulomonas iranensis
KEGG pathway cira00620
Organism: Cellulomonas iranensis (Prokaryotes > Bacteria > Actinomycetota > Cellulomonas)
Derived from the reference map by orthology, which does not show that the pathway is active here.
Class: Metabolism > Carbohydrate metabolism

## Pyruvate oxidation, pyruvate => acetyl-CoA (module M00307, complete in this genome)
1. Pyruvate + Thiamin diphosphate => 2-(alpha-Hydroxyethyl)thiamine diphosphate. Pyruvate + Thiamin diphosphate <=> 2-(alpha-Hydroxyethyl)thiamine diphosphate + CO2 (R00014, EC 1.2.4.1). Catalysed by pyruvate dehydrogenase E1 component: aceE (LFM56_07295).
2. 2-(alpha-Hydroxyethyl)thiamine diphosphate + Enzyme N6-(lipoyl)lysine <=> [Dihydrolipoyllysine-residue acetyltransferase] S-acetyldihydrolipoyllysine + Thiamin diphosphate (R03270, EC 1.2.4.1). Catalysed by pyruvate dehydrogenase E1 component: aceE.
3. [Dihydrolipoyllysine-residue acetyltransferase] S-acetyldihydrolipoyllysine <=> Acetyl-CoA + Enzyme N6-(dihydrolipoyl)lysine. Acetyl-CoA + Enzyme N6-(dihydrolipoyl)lysine <=> CoA + [Dihydrolipoyllysine-residue acetyltransferase] S-acetyldihydrolipoyllysine (R02569, EC 2.3.1.12). Catalysed by pyruvate dehydrogenase E2 component (dihydrolipoyllysine-residue acetyltransferase): sucB (LFM56_07465).
Alternative to steps 1-3: Pyruvate => Acetyl-CoA. Pyruvate + CoA + NAD+ <=> Acetyl-CoA + CO2 + NADH + H+ (R00209, EC 1.2.1.104). Catalysed by pyruvate dehydrogenase E1 component: aceE; dihydrolipoyl dehydrogenase: lpdA (LFM56_07470); pyruvate dehydrogenase E2 component (dihydrolipoyllysine-residue acetyltransferase): sucB.
4. Enzyme N6-(dihydrolipoyl)lysine <=> Enzyme N6-(lipoyl)lysine. Enzyme N6-(dihydrolipoyl)lysine + NAD+ <=> Enzyme N6-(lipoyl)lysine + NADH + H+ (R07618, EC 1.8.1.4). Catalysed by dihydrolipoyl dehydrogenase: lpdA.

## Phosphate acetyltransferase-acetate kinase pathway, acetyl-CoA => acetate (module M00579, complete in this genome)
1. Acetyl-CoA <=> Acetyl phosphate. Acetyl-CoA + Orthophosphate <=> CoA + Acetyl phosphate (R00230, EC 2.3.1.8). Catalysed by phosphate acetyltransferase: pta (LFM56_05175).
2. Acetyl phosphate <=> Acetate. ATP + Acetate <=> ADP + Acetyl phosphate (R00315, EC 2.7.2.1). Catalysed by acetate kinase: LFM56_05170.

## CAM (Crassulacean acid metabolism), dark (module M00168, complete in this genome)
1. Phosphoenolpyruvate + CO2 => Oxaloacetate. Orthophosphate + Oxaloacetate <=> H2O + Phosphoenolpyruvate + CO2 (R00345, EC 4.1.1.31). Catalysed by phosphoenolpyruvate carboxylase: LFM56_06825.
2. Oxaloacetate <=> (S)-Malate. (S)-Malate + NAD+ <=> Oxaloacetate + NADH + H+ (R00342, EC 1.1.1.37). Catalysed by malate dehydrogenase: LFM56_05385, LFM56_17820.

## Further reactions
Pyruvate <=> Phosphoenolpyruvate. ATP + Pyruvate + Orthophosphate <=> AMP + Phosphoenolpyruvate + Diphosphate (R00206, EC 2.7.9.1). Catalysed by pyruvate, orthophosphate dikinase: ppdK (LFM56_07015).
Phosphoenolpyruvate => Pyruvate. ATP + Pyruvate <=> ADP + Phosphoenolpyruvate (R00200, EC 2.7.1.40). Catalysed by pyruvate kinase: pyk (LFM56_08135).
Acetyl-CoA + Formate <=> Pyruvate. Acetyl-CoA + Formate <=> CoA + Pyruvate (R00212, EC 2.3.1.54). Catalysed by formate C-acetyltransferase: pflB (LFM56_09705).
Acetate <=> Acetyl adenylate. ATP + Acetate <=> Diphosphate + Acetyl adenylate (R00316, EC 6.2.1.1). Catalysed by acetyl-CoA synthetase: acs (LFM56_04045), acs (LFM56_11265).
Acetyl adenylate <=> Acetyl-CoA. Acetyl adenylate + CoA <=> AMP + Acetyl-CoA (R00236, EC 6.2.1.1). Catalysed by acetyl-CoA synthetase: acs.
Acetyl-CoA => Acetoacetyl-CoA. 2 Acetyl-CoA <=> CoA + Acetoacetyl-CoA (R00238, EC 2.3.1.9). Catalysed by acetyl-CoA C-acetyltransferase: LFM56_03400.
(S)-Malate <=> Pyruvate. (S)-Malate + NAD+ <=> Pyruvate + CO2 + NADH + H+ (R00214, EC 1.1.1.38). Catalysed by malate dehydrogenase (oxaloacetate-decarboxylating): LFM56_04060.
Pyruvate => Acetate. Pyruvate + Ubiquinone + H2O <=> Acetate + Ubiquinol + CO2 (R03145, EC 1.2.5.1). Catalysed by pyruvate dehydrogenase (quinone): LFM56_01845.
Acetyl-CoA => Malonyl-CoA. ATP + Acetyl-CoA + HCO3- <=> ADP + Orthophosphate + Malonyl-CoA (R00742, EC 6.4.1.2). Catalysed by acetyl-CoA/propionyl-CoA/long-chain acyl-CoA carboxylase, biotin carboxylase, biotin carboxyl carrier protein: LFM56_13210.
Acetyl-CoA <=> Acetate. Acetyl-CoA + Propanoate <=> Acetate + Propanoyl-CoA (R00928, EC 2.8.3.1). Catalysed by propionate CoA-transferase: LFM56_01860.
Acetyl-CoA => alpha-Isopropylmalate. alpha-Isopropylmalate + CoA <=> Acetyl-CoA + 3-Methyl-2-oxobutanoic acid + H2O (R01213, EC 2.3.3.13). Catalysed by 2-isopropylmalate synthase: leuA (LFM56_07090), cimA (LFM56_12385).
Phosphoenolpyruvate => Pyruvate. Nucleoside triphosphate + Pyruvate <=> NDP + Phosphoenolpyruvate (R02320, EC 2.7.1.40). Catalysed by pyruvate kinase: pyk.
(S)-Malate <=> Fumarate. (S)-Malate <=> Fumarate + H2O (R01082, EC 4.2.1.2). Catalysed by fumarate hydratase, class II: LFM56_13565.
(S)-Malate <=> Oxaloacetate. (S)-Malate + FAD <=> Oxaloacetate + FADH2 (R01257, EC 1.1.5.4). Catalysed by malate dehydrogenase (quinone): mqo (LFM56_08645).
(S)-Lactate <=> Pyruvate. (S)-Lactate + NAD+ <=> Pyruvate + NADH + H+ (R00703, EC 1.1.1.27). Catalysed by L-lactate dehydrogenase: LFM56_10485.
Acetaldehyde <=> Acetyl-CoA. Acetaldehyde + CoA + NAD+ <=> Acetyl-CoA + NADH + H+ (R00228, EC 1.2.1.10). Catalysed by acetaldehyde dehydrogenase / alcohol dehydrogenase: adhE (LFM56_13130).
Ethanol <=> Acetaldehyde. Ethanol + NAD+ <=> Acetaldehyde + NADH + H+ (R00754, EC 1.1.1.1). Catalysed by acetaldehyde dehydrogenase / alcohol dehydrogenase: adhE.
(R)-S-Lactoylglutathione => (R)-Lactate. (R)-S-Lactoylglutathione + H2O <=> Glutathione + (R)-Lactate (R01736, EC 3.1.2.6). Catalysed by hydroxyacylglutathione hydrolase: LFM56_09220.

## Modules complete in this genome
Phosphate acetyltransferase-acetate kinase pathway, acetyl-CoA => acetate (M00579)
CAM (Crassulacean acid metabolism), dark (M00168)
Pyruvate oxidation, pyruvate => acetyl-CoA (M00307)
